Reactions without an EC number in the metabolic network seed_Opt224308_1 of Bacillus subtilis (strain 168)

- H(+) (translocated) <=> H(+) [extracellular region]
- H(+) (translocated) <=> H(+) [cytoplasm]
- aldehyde dehydrogenase (glyoxylate, NAD) (rxn05734): NADH + 2 H(+) + oxalate <=> NAD(+) + glyoxylate + H2O [cytoplasm]. Genes: peg.735 or peg.1936 or peg.3801 or peg.3888 or peg.3991
- Glycolate oxidase (rxn08655): ubiquinol-8 + glyoxylate <=> ubiquinone-8 + glycolate [cytoplasm]. Genes: peg.2871
- Glycolate oxidase (rxn08657): 2-demethylmenaquinone-8 + glycolate => 2-demethylmenaquinol-8 + glyoxylate [cytoplasm]. Genes: peg.2871
- thiazole phosphate synthesis (rxn09310): ATP + L-tyrosine + 1-deoxy-D-xylulose 5-phosphate + L-cysteine => 4-hydroxybenzyl alcohol + L-alanine + diphosphate + AMP + CO2 + H(+) + 4-methyl-5-(2-phosphooxyethyl)-thiazole + H2O [cytoplasm]. Genes: peg.3274
- R06063 (rxn04132): (S)-5-hydroxyisourate + H2O => (R)-allantoin + CO2 [cytoplasm]
- R06605 (rxn04457): (S)-2-oxo-4-hydroxy-4-carboxy-5-ureidoimidazoline + H(+) => (R)-allantoin + CO2 [cytoplasm]
- R06064 (rxn04133): (S)-5-hydroxyisourate + H2O => CO2 + allantoin [cytoplasm]
- NCAIR synthetase and NCAIR mutase (rxn05229): hydrogencarbonate + 5-amino-1-(5-phospho-beta-D-ribosyl)imidazole + ATP => ADP + H(+) + 5-amino-1-(5-phospho-D-ribosyl)imidazole-4-carboxylate + phosphate [cytoplasm]. Genes: peg.643 and peg.644
- 1,4-alpha-glucan-branching enzyme (rxn05740): alpha-D-glucose 1-phosphate + glycogen(n-1) <=> Glycogen + phosphate [cytoplasm]. Genes: peg.3097
- fatty-acid--CoA ligase (octadecenoate) (rxn09448): CoA + ATP + octadecenoate => (9Z)-octadecenoyl-CoA + diphosphate + AMP [cytoplasm]. Genes: peg.1027 or peg.1036 or peg.1720 or peg.1829 or peg.2859 or peg.417
- fatty-acid--CoA ligase (hexadecenoate), peroxisomal (rxn09450): CoA + ATP + hexadecenoate => diphosphate + AMP + hexadecenoyl-CoA [cytoplasm]. Genes: peg.1027 or peg.1036 or peg.1720 or peg.1829 or peg.2859 or peg.417
- Maltodextrin glucosidase (dextrin) (rxn09989): Dextrin + 5 H2O => 6 D-glucose [cytoplasm]. Genes: peg.285
- teichuronic acid (n=45), unlinked, GalNAc-GlcA repeated (rxn09996): 45 UDP + 45 UMP + teichuronic acid (GlcA+GalNac, 45 repeating unit) <=> 45 UDP-alpha-D-glucuronate + 45 UDP-N-acetyl-alpha-D-galactosamine [cytoplasm]. Genes: peg.3560 and peg.3561 and peg.3562 and peg.3563 and peg.3565 and peg.3566
- 4-amino-5-hydroxymethyl-2-methylpyrimidine synthetase (rxn09997): 2 4-amino-5-hydroxymethyl-2-methylpyrimidine + 2 H(+) + 2 glycolaldehyde + O2 + 2 phosphate <=> 2 5-amino-1-(5-phospho-beta-D-ribosyl)imidazole + 2 H2O [cytoplasm]. Genes: peg.878
- FMN-dependent monooxygenase (hexanesulfonate) (rxn10067): FMNH2 + 1-hexanesulfonic acid + O2 => FMN + sulfite + hexanal + H2O [cytoplasm]. Genes: peg.885
- palmitoyl-lipoteichoic acid synthesis (n=24), unlinked, D-alanine substituted (rxn10316): 24 D-alanine + 24 ATP + Palmitoyllipoteichoic acid (n=24), linked, unsubstituted => 24 diphosphate + 24 AMP + Palmitoyllipoteichoic acid (n=24), linked, D-alanine substituted [cytoplasm]. Genes: peg.3858
- myristoyl-lipoteichoic acid synthesis (n=24), unlinked, D-alanine substituted (rxn10317): 24 D-alanine + 24 ATP + Myristoyllipoteichoic acid (n=24), linked, unsubstituted => 24 diphosphate + 24 AMP + Myristoyllipoteichoic acid (n=24), linked, D-alanine substituted [cytoplasm]. Genes: peg.3858
- stearoyl-lipoteichoic acid synthesis (n=24), unlinked, D-alanine substituted (rxn10318): 24 D-alanine + 24 ATP + Stearoyllipoteichoic acid (n=24), linked, unsubstituted => 24 diphosphate + 24 AMP + Stearoyllipoteichoic acid (n=24), linked, D-alanine substituted [cytoplasm]. Genes: peg.3858
- isoheptadecanoyl-lipoteichoic acid synthesis (n=24), unlinked, D-alanine substituted (rxn10319): 24 D-alanine + 24 ATP + Isoheptadecanoyllipoteichoic acid (n=24), linked, unsubstituted => 24 diphosphate + 24 AMP + Isoheptadecanoyllipoteichoic acid (n=24), linked, D-alanine substituted [cytoplasm]. Genes: peg.3858
- anteisoheptadecanoyl-lipoteichoic acid synthesis (n=24), unlinked, D-alanine substituted (rxn10320): 24 D-alanine + 24 ATP + Anteisoheptadecanoyllipoteichoic acid (n=24), linked, unsubstituted => 24 diphosphate + 24 AMP + Anteisoheptadecanoyllipoteichoic acid (n=24), linked, D-alanine substituted [cytoplasm]. Genes: peg.3858
- isotetradecanoyl-lipoteichoic acid synthesis (n=24), unlinked, D-alanine substituted (rxn10321): 24 D-alanine + 24 ATP + Isotetradecanoyllipoteichoic acid (n=24), linked, unsubstituted => 24 diphosphate + 24 AMP + Isotetradecanoyllipoteichoic acid (n=24), linked, D-alanine substituted [cytoplasm]. Genes: peg.3858
- isopentadecanoyl-lipoteichoic acid synthesis (n=24), unlinked, D-alanine substituted (rxn10322): 24 D-alanine + 24 ATP + Isopentadecanoyllipoteichoic acid (n=24), linked, unsubstituted => 24 diphosphate + 24 AMP + Isopentadecanoyllipoteichoic acid (n=24), linked, D-alanine substituted [cytoplasm]. Genes: peg.3858
- anteisopentadecanoyl-lipoteichoic acid synthesis (n=24), unlinked, D-alanine substituted (rxn10323): 24 D-alanine + 24 ATP + Anteisopentadecanoyllipoteichoic acid (n=24), linked, unsubstituted => 24 diphosphate + 24 AMP + Anteisopentadecanoyllipoteichoic acid (n=24), linked, D-alanine substituted [cytoplasm]. Genes: peg.3858
- isohexadecanoyl-lipoteichoic acid synthesis (n=24), unlinked, D-alanine substituted (rxn10324): 24 D-alanine + 24 ATP + Isohexadecanoyllipoteichoic acid (n=24), linked, unsubstituted => 24 diphosphate + 24 AMP + Isohexadecanoyllipoteichoic acid (n=24), linked, D-alanine substituted [cytoplasm]. Genes: peg.3858
- palmitoyl-cardiolipin synthase (rxn10334): Palmitoylcardiolipin (B. subtilis) + glycerol <=> 2 Phosphatidylglycerol dihexadecanoyl [cytoplasm]. Genes: peg.3731 or peg.3666
- myristoyl-cardiolipin synthase (rxn10335): 2 Phosphatidylglycerol ditetradecanoyl <=> Myristoylcardiolipin (B. subtilis) + glycerol [cytoplasm]. Genes: peg.3731 or peg.3666
- stearoyl-cardiolipin synthase (rxn10336): Stearoylcardiolipin (B. subtilis) + glycerol <=> 2 Phosphatidylglycerol dioctadecanoyl [cytoplasm]. Genes: peg.3731 or peg.3666
- isoheptadecanoyl-cardiolipin synthase (rxn10337): 2 Diisoheptadecanoylphosphatidylglycerol <=> Isoheptadecanoylcardiolipin (B. subtilis) + glycerol [cytoplasm]. Genes: peg.3731 or peg.3666
- anteisoheptadecanoyl-cardiolipin synthase (rxn10338): 2 Dianteisoheptadecanoylphosphatidylglycerol <=> Anteisoheptadecanoylcardiolipin (B. subtilis) + glycerol [cytoplasm]. Genes: peg.3731 or peg.3666
- isotetradecanoyl-cardiolipin synthase (rxn10339): Isotetradecanoylcardiolipin (B. subtilis) + glycerol <=> 2 Diisotetradecanoylphosphatidylglycerol [cytoplasm]. Genes: peg.3731 or peg.3666
- isopentadecanoyl-cardiolipin synthase (rxn10340): 2 Diisopentadecanoylphosphatidylglycerol <=> Isopentadecanoylcardiolipin (B. subtilis) + glycerol [cytoplasm]. Genes: peg.3731 or peg.3666
- anteisopentadecanoyl-cardiolipin synthase (rxn10341): 2 Dianteisopentadecanoylphosphatidylglycerol <=> Anteisopentadecanoylcardiolipin (B. subtilis) + glycerol [cytoplasm]. Genes: peg.3731 or peg.3666
- isohexadecanoyl-cardiolipin synthase (rxn10342): 2 Diisohexadecanoylphosphatidylglycerol <=> Isohexadecanoylcardiolipin (B. subtilis) + glycerol [cytoplasm]. Genes: peg.3731 or peg.3666
- methionyl aminopeptidase (rxn12634): glycine + L-glutamate <=> Gly glu L + H2O [cytoplasm]. Genes: peg.2450 or peg.3211 or peg.138 or peg.769
- methionyl aminopeptidase (rxn12636): L-alanine + L-methionine <=> Met L ala L + H2O [cytoplasm]. Genes: peg.2450 or peg.3211 or peg.138 or peg.769
- methionyl aminopeptidase (rxn12638): Gly pro L + H2O => L-proline + glycine [cytoplasm]. Genes: peg.2450 or peg.3211 or peg.138 or peg.769
- methionyl aminopeptidase (rxn12640): L-alanine + L-glutamate <=> Ala L glu L + H2O [cytoplasm]. Genes: peg.2450 or peg.3211 or peg.138 or peg.769
- methionyl aminopeptidase (rxn12644): L-alanine + L-threonine <=> Ala L Thr L + H2O [cytoplasm]. Genes: peg.2450 or peg.3211 or peg.138 or peg.769
- methionyl aminopeptidase (rxn12645): L-asparagine + glycine <=> Gly asn L + H2O [cytoplasm]. Genes: peg.2450 or peg.3211 or peg.138 or peg.769
- DNA synthesis (rxn05294): 3102.3 diphosphate + 1000 DNA <=> 884 dATP + 669.2 dGTP + 668.4 dCTP + 880.7 dTTP [cytoplasm]. Genes: (peg.1 and peg.1573 and peg.1596 and peg.1614 and peg.1661 and peg.1812 and peg.1813 and peg.19 and peg.2 and peg.2111 and peg.2283 and peg.2325 and peg.2326 and peg.2525 and peg.2559 and peg.2901 and peg.2926 and peg.31 and peg.3638 and peg.4050 and peg.4096 and peg.6 and peg.662 and peg.663 and peg.7) or (peg.1 and peg.1573 and peg.1596 and peg.1614 and peg.1661 and peg.1812 and peg.1813 and peg.19 and peg.2 and peg.2111 and peg.2283 and peg.2325 and peg.2326 and peg.2525 and peg.2559 and peg.2901 and peg.2926 and peg.31 and peg.4050 and peg.4096 and peg.6 and peg.662 and peg.663 and peg.7) or (peg.1 and peg.1573 and peg.1596 and peg.1614 and peg.1661 and peg.1812 and peg.1813 and peg.19 and peg.2 and peg.2283 and peg.2325 and peg.2326 and peg.2525 and peg.2559 and peg.2901 and peg.2926 and peg.31 and peg.3638 and peg.4050 and peg.4096 and peg.6 and peg.662 and peg.663 and peg.7) or (peg.1 and peg.1573 and peg.1596 and peg.1614 and peg.1661 and peg.1812 and peg.1813 and peg.19 and peg.2 and peg.2283 and peg.2325 and peg.2326 and peg.2525 and peg.2559 and peg.2901 and peg.2926 and peg.31 and peg.4050 and peg.4096 and peg.6 and peg.662 and peg.663 and peg.7)
- mRNA synthesis (rxn05295): 633.1 UTP + 949.6 GTP + 585.3 CTP + 770.6 ATP <=> 2938.6 diphosphate + 1000 mRNA [cytoplasm]. Genes: peg.107 and peg.108 and peg.143 and peg.1595 and peg.1605 and peg.1663 and peg.2249 and peg.2524 and peg.2752 and peg.4046 and peg.4047 and peg.4111 and peg.893
- Protein synthesis (B. subtilis) (rxn05296): 505.1 L-alanine + 154.6 L-histidine + 280.1 L-asparagine + 304.1 L-proline + 611.4 L-lysine + 655.5 L-leucine + 280.1 L-aspartate + 510.7 L-isoleucine + 102.8 L-tryptophan + 580.7 L-valine + 209.7 L-tyrosine + 352.6 L-threonine + 772.3 glycine + 492.8 L-glutamine + 409.1 L-serine + 107.3 L-cysteine + 214.5 L-methionine + 365.3 L-arginine + 492.8 L-glutamate + 332.9 L-phenylalanine <=> 1000 Protein [cytoplasm]. Genes: (peg.103 and peg.104 and peg.105 and peg.110 and peg.111 and peg.1143 and peg.13 and peg.140 and peg.141 and peg.142 and peg.144 and peg.149 and peg.150 and peg.1510 and peg.1545 and peg.1575 and peg.1584 and peg.1601 and peg.1606 and peg.1652 and peg.1660 and peg.1671 and peg.2240 and peg.2494 and peg.2529 and peg.2530 and peg.2544 and peg.2558 and peg.2743 and peg.2758 and peg.2759 and peg.2797 and peg.2799 and peg.2812 and peg.2866 and peg.2867 and peg.2888 and peg.2889 and peg.2898 and peg.3035 and peg.3073 and peg.3714 and peg.3740 and peg.38 and peg.4056 and peg.4095 and peg.4097 and peg.4112 and peg.668 and peg.669 and peg.67 and peg.670 and peg.82 and peg.92 and peg.94 and peg.99) or (peg.103 and peg.104 and peg.105 and peg.110 and peg.111 and peg.1143 and peg.13 and peg.140 and peg.141 and peg.142 and peg.144 and peg.149 and peg.150 and peg.1510 and peg.1545 and peg.1575 and peg.1584 and peg.1601 and peg.1606 and peg.1652 and peg.1660 and peg.1671 and peg.2240 and peg.2494 and peg.2529 and peg.2530 and peg.2544 and peg.2558 and peg.2743 and peg.2758 and peg.2759 and peg.2797 and peg.2799 and peg.2812 and peg.2866 and peg.2867 and peg.2888 and peg.2889 and peg.2898 and peg.3035 and peg.3714 and peg.3740 and peg.38 and peg.4056 and peg.4095 and peg.4097 and peg.4112 and peg.668 and peg.669 and peg.67 and peg.670 and peg.82 and peg.92 and peg.94 and peg.99) or (peg.103 and peg.104 and peg.105 and peg.110 and peg.111 and peg.1143 and peg.13 and peg.140 and peg.141 and peg.142 and peg.144 and peg.149 and peg.150 and peg.1510 and peg.1545 and peg.1575 and peg.1584 and peg.1601 and peg.1606 and peg.1652 and peg.1660 and peg.1671 and peg.2240 and peg.2494 and peg.2529 and peg.2530 and peg.2544 and peg.2558 and peg.2743 and peg.2758 and peg.2759 and peg.2797 and peg.2799 and peg.2812 and peg.2866 and peg.2867 and peg.2888 and peg.2889 and peg.3035 and peg.3073 and peg.3714 and peg.3740 and peg.3762 and peg.38 and peg.4056 and peg.4095 and peg.4097 and peg.4112 and peg.668 and peg.669 and peg.67 and peg.670 and peg.82 and peg.92 and peg.94 and peg.99) or (peg.103 and peg.104 and peg.105 and peg.110 and peg.111 and peg.1143 and peg.13 and peg.140 and peg.141 and peg.142 and peg.144 and peg.149 and peg.150 and peg.1510 and peg.1545 and peg.1575 and peg.1584 and peg.1601 and peg.1606 and peg.1652 and peg.1660 and peg.1671 and peg.2240 and peg.2494 and peg.2529 and peg.2530 and peg.2544 and peg.2558 and peg.2743 and peg.2758 and peg.2759 and peg.2797 and peg.2799 and peg.2812 and peg.2866 and peg.2867 and peg.2888 and peg.2889 and peg.3035 and peg.3714 and peg.3740 and peg.3762 and peg.38 and peg.4056 and peg.4095 and peg.4097 and peg.4112 and peg.668 and peg.669 and peg.67 and peg.670 and peg.82 and peg.92 and peg.94 and peg.99)
- Peptidoglycan subunit synthesis (rxn10199): di-trans,octa-cis-undecaprenyl diphosphate + Peptidoglycan polymer (n subunits) <=> di-trans,octa-cis-undecaprenyl diphospho-[N-acetyl-alpha-D-glucosaminyl-(1->4)]-N-acetyl-alpha-D-muramoyl-L-alanyl-D-glutamyl-meso-2,6-diaminopimeloyl-D-alanyl-D-alanine + Peptidoglycan polymer (n-1 subunits) [cytoplasm]. Genes: peg.2236
- palmitoyl-UDP-glucosyltransferase (diglucosyl) (rxn10271): UDP + Diglucosyl-1,2 dipalmitoylglycerol <=> UDP-alpha-D-glucose + Monoglucosyl-1,2 dipalmitoylglycerol [cytoplasm]. Genes: peg.2198
- myristoyl-UDP-glucosyltransferase (diglucosyl) (rxn10272): UDP + Diglucosyl-1,2 dimyristoylglycerol <=> UDP-alpha-D-glucose + Monoglucosyl-1,2 dimyristoylglycerol [cytoplasm]. Genes: peg.2198
- stearoyl-UDP-glucosyltransferase (diglucosyl) (rxn10273): UDP + Diglucosyl-1,2 distearoylglycerol <=> UDP-alpha-D-glucose + Monoglucosyl-1,2 distearoylglycerol [cytoplasm]. Genes: peg.2198
- isoheptadecanoyl-UDP-glucosyltransferase (diglucosyl) (rxn10274): UDP + Diglucosyl-1,2 diisoheptadecanoylglycerol <=> UDP-alpha-D-glucose + Monoglucosyl-1,2 diisoheptadecanoylglycerol [cytoplasm]. Genes: peg.2198
- anteisoheptadecanoyl-UDP-glucosyltransferase (diglucosyl) (rxn10275): UDP + Diglucosyl-1,2 dianteisoheptadecanoylglycerol <=> UDP-alpha-D-glucose + Monoglucosyl-1,2 dianteisoheptadecanoylglycerol [cytoplasm]. Genes: peg.2198
- isotetradecanoyl-UDP-glucosyltransferase (diglucosyl) (rxn10276): UDP + Diglucosyl-1,2 diisotetradecanoylglycerol <=> UDP-alpha-D-glucose + Monoglucosyl-1,2 diisotetradecanoylglycerol [cytoplasm]. Genes: peg.2198
- isopentadecanoyl-UDP-glucosyltransferase (diglucosyl) (rxn10277): UDP + Diglucosyl-1,2 diisopentadecanoylglycerol <=> UDP-alpha-D-glucose + Monoglucosyl-1,2 diisopentadecanoylglycerol [cytoplasm]. Genes: peg.2198
- anteisopentadecanoyl-UDP-glucosyltransferase (diglucosyl) (rxn10278): UDP + Diglucosyl-1,2 dianteisopentadecanoylglycerol <=> UDP-alpha-D-glucose + Monoglucosyl-1,2 dianteisopentadecanoylglycerol [cytoplasm]. Genes: peg.2198
- isohexadecanoyl-UDP-glucosyltransferase (diglucosyl) (rxn10279): UDP + Diglucosyl-1,2 diisohexadecanoylglycerol <=> UDP-alpha-D-glucose + Monoglucosyl-1,2 diisohexadecanoylglycerol [cytoplasm]. Genes: peg.2198
- palmitoyl-UDP-glucosyltransferase (monoglucosyl) (rxn10280): UDP + Monoglucosyl-1,2 dipalmitoylglycerol <=> UDP-alpha-D-glucose + 1,2-dihexadecanoyl-sn-glycerol [cytoplasm]. Genes: peg.2198
- myristoyl-UDP-glucosyltransferase (monoglucosyl) (rxn10281): UDP + Monoglucosyl-1,2 dimyristoylglycerol <=> UDP-alpha-D-glucose + 1,2 ditetradecanoylglycerol [cytoplasm]. Genes: peg.2198
- stearoyl-UDP-glucosyltransferase (monoglucosyl) (rxn10282): UDP + Monoglucosyl-1,2 distearoylglycerol <=> UDP-alpha-D-glucose + 1,2-dioctadecanoylglycerol [cytoplasm]. Genes: peg.2198
- isoheptadecanoyl-UDP-glucosyltransferase (monoglucosyl) (rxn10283): UDP + Monoglucosyl-1,2 diisoheptadecanoylglycerol <=> UDP-alpha-D-glucose + 1,2-Diisoheptadecanoyl-sn-glycerol [cytoplasm]. Genes: peg.2198
- anteisoheptadecanoyl-UDP-glucosyltransferase (monoglucosyl) (rxn10284): UDP + Monoglucosyl-1,2 dianteisoheptadecanoylglycerol <=> UDP-alpha-D-glucose + 1,2-Dianteisoheptadecanoyl-sn-glycerol [cytoplasm]. Genes: peg.2198
- isotetradecanoyl-UDP-glucosyltransferase (monoglucosyl) (rxn10285): UDP + Monoglucosyl-1,2 diisotetradecanoylglycerol <=> UDP-alpha-D-glucose + 1,2-Diisotetradecanoyl-sn-glycerol [cytoplasm]. Genes: peg.2198
- isopentadecanoyl-UDP-glucosyltransferase (monoglucosyl) (rxn10286): UDP + Monoglucosyl-1,2 diisopentadecanoylglycerol <=> UDP-alpha-D-glucose + 1,2-Diisopentadecanoyl-sn-glycerol [cytoplasm]. Genes: peg.2198
- anteisopentadecanoyl-UDP-glucosyltransferase (monoglucosyl) (rxn10287): UDP + Monoglucosyl-1,2 dianteisopentadecanoylglycerol <=> UDP-alpha-D-glucose + 1,2-Dianteisopentadecanoyl-sn-glycerol [cytoplasm]. Genes: peg.2198
- isohexadecanoyl-UDP-glucosyltransferase (monoglucosyl) (rxn10288): UDP + Monoglucosyl-1,2 diisohexadecanoylglycerol <=> UDP-alpha-D-glucose + 1,2-Diisohexadecanoyl-sn-glycerol [cytoplasm]. Genes: peg.2198
- heptosyltransferase IV (LPS core synthesis) (rxn08713): ADP-L-glycero-beta-D-manno-heptose + glucosyl-glucosyl-galactosyl-glucosyl-inner core oligosaccharide lipid A + 3 H(+) <=> ADP + Core oligosaccharide lipid A [cytoplasm]. Genes: peg.3091 or peg.3094
- succinate dehyrdogenase (rxn10126): FADH2 + ubiquinone-8 + 2 H(+) => FAD + ubiquinol-8 [cytoplasm]. Genes: peg.2846 and peg.2847 and peg.2848
- (S,S)-Butane-2,3-diol:NAD+ oxidoreductase (rxn02632): NADH + H(+) + (S)-Acetoin <=> NAD(+) + (S,S)-butane-2,3-diol [cytoplasm]. Genes: peg.624
- [Acyl-carrier-protein] acetyltransferase (rxn05458): hexadecanoyl-CoA + ACP <=> CoA + palmitoyl-[acyl-carrier protein] [cytoplasm]. Genes: peg.1592
- [Acyl-carrier-protein] acetyltransferase (rxn05457): tetradecanoyl-CoA + ACP <=> CoA + myristoyl-[acyl-carrier protein] [cytoplasm]. Genes: peg.1592
- TECA4S (rxn10197): 30 UDP + 30 UMP + Minor teichoic acid (acetylgalactosamine glucose phosphate, n=30) <=> 30 UDP-N-acetyl-alpha-D-galactosamine + 30 UDP-alpha-D-glucose + H2O [cytoplasm]. Genes: peg.3574 and peg.3575
- R03314 (rxn02374): L-glutamate 5-semialdehyde => (S)-1-pyrroline-5-carboxylate + H(+) + H2O [cytoplasm]
- ATP:5-dehydro-2-deoxy-D-gluconate 6-phosphotransferase (rxn03932): DKH + ATP <=> ADP + 6-phospho-5-dehydro-2-deoxy-D-gluconate [cytoplasm]. Genes: peg.3979 and peg.3980
- Glycolate oxidase (rxn08656): menaquinone-8 + glycolate => menaquinol-8 + glyoxylate [cytoplasm]. Genes: peg.2871
- 2C-methyl-D-erythritol 2,4 cyclodiphosphate dehydratase (rxn05293): 2-C-methyl-D-erythritol 2,4-cyclic diphosphate + NADH => NAD(+) + (2E)-4-hydroxy-3-methylbut-2-enyl diphosphate + H2O [cytoplasm]. Genes: peg.2511
- Maltodextrin glucosidase (maltotetraose) (rxn08933): D-glucose + alpha-maltotriose <=> alpha-maltotetraose + H2O [cytoplasm]. Genes: peg.285
- S-adenosylmethione:2-demethylmenaquinone methyltransferase (rxn10094): S-adenosyl-L-methionine + 2-demethylmenaquinone-8 => S-adenosyl-L-homocysteine + menaquinone-8 + H(+) [cytoplasm]. Genes: peg.2279
- FMNH2-dependent monooxygenase (ethanesulfonate) (rxn08469): FMNH2 + H(+) + ethane-1-sulfonate + O2 => FMN + sulfite + acetaldehyde + H2O [cytoplasm]. Genes: peg.885
- FMNH2-dependent monooxygenase (sulfoacetate) (rxn08471): FMNH2 + sulfoacetate + H(+) + O2 => FMN + glyoxylate + sulfite + H2O [cytoplasm]. Genes: peg.885
- aldehyde dehydrogenase (aminoacetaldehyde, NAD) (rxn05735): NADH + 2 H(+) + glycine <=> NAD(+) + aminoacetaldehyde + H2O [cytoplasm]. Genes: peg.735 or peg.1936 or peg.3801 or peg.3888 or peg.3991
- R04175 (rxn02916): 6-amino-2-oxohexanoate => Delta(1)-piperideine-2-carboxylate + H2O [cytoplasm]
- (rxn09988): 3 L-arabinose <=> arabinan + 2 H2O [cytoplasm]. Genes: peg.2875 or peg.2854
- (bio00017): 6.5772165219679e-06 GMP + 5.93753710960694e-06 CDP + 5.39898499082173e-06 GDP + 7.39426205264715e-06 CMP + 4.57875457875458e-06 GTP + 4.96031746031746e-06 CTP + 5.3746103407503e-06 (6S)-5,6,7,8-tetrahydrofolate + 2.64550264550265e-05 putrescine + 1.35281385281385e-05 diphosphate + 3.1164298180005e-06 CoA + 1.60875160875161e-05 spermidine + 5.95238095238095e-05 Ca(2+) + 5.96729920038191e-06 S-adenosyl-L-methionine + 5.05510059650187e-06 (6R)-10-formyltetrahydrofolate + 5.2099614462853e-06 (6S)-5-methyl-5,6,7,8-tetrahydrofolate + 2.6221942521502e-06 siroheme + 3.04080763850879e-06 FAD + 1.42401458190932e-05 di-trans,octa-cis-undecaprenyl diphosphate + 3.59660480506402e-06 NAD(+) + 3.21316110789795e-06 NADP(+) + 6.88136526286815e-06 AMP + 3.8777726074143e-06 heme b + 40.0000047241119 ATP + 3.32535248736366e-06 menaquinone-8 + 4.25170068027211e-05 Fe(2+) + 4.25170068027211e-05 Fe(3+) + 3.66300366300366e-05 Zn(2+) + 9.67866821525358e-06 pyridoxal 5'-phosphate + 3.39167005833673e-06 2-demethylmenaquinone-8 + 4.32900432900433e-05 Mn(2+) + 5.62872903298435e-06 thiamine diphosphate + 6.3323201621074e-06 riboflavin + 7.78089013383131e-06 glutathione + 9.86496831372178e-07 Minor teichoic acid (acetylgalactosamine glucose phosphate, n=30) + 2.86539519530534e-06 Anteisoheptadecanoyllipoteichoic acid (n=24), linked, unsubstituted + 2.86539519530534e-06 Isoheptadecanoyllipoteichoic acid (n=24), linked, unsubstituted + 2.48015873015873e-05 sulfate + 2.84802916381864e-06 Stearoyllipoteichoic acid (n=24), linked, unsubstituted + 0.05 mRNA + 8.89046941678521e-06 Anteisoheptadecanoylcardiolipin (B. subtilis) + 8.89046941678521e-06 Isoheptadecanoylcardiolipin (B. subtilis) + 0.025 DNA + 8.5499316005472e-06 Stearoylcardiolipin (B. subtilis) + 9.92063492063492e-05 Mg(2+) + 1.73852573018081e-05 Dianteisoheptadecanoylphosphatidylethanolamine + 1.73852573018081e-05 Diisoheptadecanoylphosphatidylethanolamine + 3.77928949357521e-05 Cu(2+) + 0.5 Protein + 1.67336010709505e-05 phosphatidylethanolamine dioctadecanoyl + 6.80272108843538e-05 chloride + 6.66933440042684e-06 ACP + 6.6386956290828e-06 Peptidoglycan polymer (n subunits) + 2.08988162910453e-06 Anteisoheptadecanoyllipoteichoic acid (n=24), linked, D-alanine substituted + 1.55163853028798e-06 Anteisoheptadecanoyllipoteichoic acid (n=24), linked, glucose substituted + 1.39031009476354e-06 Anteisoheptadecanoyllipoteichoic acid (n=24), linked, N-acetyl-D-glucosamine + 1.13852165240479e-06 glycerol teichoic acid (n=45), linked, D-ala substituted + 8.40652615438417e-07 glycerol teichoic acid (n=45), linked, glucose substituted + 1.57353441005048e-06 glycerol teichoic acid (n=45), linked, unsubstituted + 2.08988162910453e-06 Isoheptadecanoyllipoteichoic acid (n=24), linked, D-alanine substituted + 1.55163853028798e-06 Isoheptadecanoyllipoteichoic acid (n=24), linked, glucose substituted + 1.39031009476354e-06 Isoheptadecanoyllipoteichoic acid (n=24), linked, N-acetyl-D-glucosamine + 4.03551251008878e-05 Co(2+) + 2.08062851626219e-06 Stearoyllipoteichoic acid (n=24), linked, D-alanine substituted + 1.54653205651647e-06 Stearoyllipoteichoic acid (n=24), linked, glucose substituted + 1.38620888504447e-06 Stearoyllipoteichoic acid (n=24), linked, N-acetyl-D-glucosamine + 6.10500610500611e-05 K(+) + 40 H2O => biomass + 39.9999943977591 ADP + 6.66933440042684e-06 Apoprotein [acyl carrier protein] + 1.01914043069765e-05 Peptidoglycan polymer (n-1 subunits) + 39.9999751984127 phosphate [cytoplasm]
